Galactose metabolism in Thermocrinis minervae

Class: Carbohydrate metabolism. Proteins placed by automatic annotation (unreviewed entries).

Member: UDP-glucose 4-epimerase (EC 5.1.3.2). Genes: SAMN05444391_1278 (A0A1M6T2Y4)
  UDP-alpha-D-glucose = UDP-alpha-D-galactose [RHEA:22168]
